Phosphatidylethanolamine biosynthesis in Desulfosarcina widdelii

Class: Phospholipid metabolism. Proteins placed by automatic annotation (unreviewed entries).

Sub-pathway: phosphatidylethanolamine from CDP-diacylglycerol
Step 2 of 2: phosphatidylserine decarboxylase (EC 4.1.1.65). Genes: psd (DSCW_11960, A0A5K7Z0L4)
  a 1,2-diacyl-sn-glycero-3-phospho-L-serine + H(+) = a 1,2-diacyl-sn-glycero-3-phosphoethanolamine + CO2 [RHEA:20828]
